Streptomycin biosynthesis - Infirmifilum lucidum
KEGG pathway thel00521
Organism: Infirmifilum lucidum (Prokaryotes > Archaea > Thermoproteota > Infirmifilum)
Genes are placed on KEGG's reference pathway by orthology. The organism may not use every step.
Class: Metabolism > Biosynthesis of other secondary metabolites

Streptomycin is an aminocyclitol-aminoglycoside antibiotic produced by Streptomyces griseus. Streptomycin consists of aminocyclitol (streptidine), 6-deoxyhexose (streptose), and N-methyl-L-glucosamine moieties, which are formed by independent biosynthetic pathways. All of the moieties are derived from D-glucose. The streptidine moiety is synthesized via myo-inositol, which is then oxidized at C-1 and transaminated to give scyllo-inosamine. After phosphorylation, the compound is transamidinated by arginine. The same procedure is repeated at the C-3 position. The streptose moiety is made from D-glucose via a dTDP-glucose pathway. The exact biosynthetic route for the N-methyl-L-glucosamine moiety is unknown, though the biosynthetic gene cluster have been proposed.

dTDP-L-Rha biosynthesis, Glc-1P => dTDP-L-Rha (module M00793, complete in this genome):
1. D-Glucose 1-phosphate => dTDP-glucose. dTTP + D-Glucose 1-phosphate <=> Diphosphate + dTDP-glucose (R02328, EC 2.7.7.24). Catalysed by glucose-1-phosphate thymidylyltransferase: IG193_01945, IG193_07135.
2. dTDP-glucose => dTDP-4-oxo-6-deoxy-D-glucose. dTDP-glucose <=> dTDP-4-oxo-6-deoxy-D-glucose + H2O (R06513, EC 4.2.1.46). Catalysed by dTDP-glucose 4,6-dehydratase: rfbB (IG193_01950).
3. dTDP-4-oxo-6-deoxy-D-glucose <=> dTDP-4-dehydro-beta-L-rhamnose (R06514, EC 5.1.3.13). Catalysed by dTDP-4-dehydrorhamnose 3,5-epimerase: rfbC (IG193_01960).
4. dTDP-4-dehydro-beta-L-rhamnose => dTDP-L-rhamnose. dTDP-L-rhamnose + NADP+ <=> dTDP-4-dehydro-beta-L-rhamnose + NADPH + H+ (R02777, EC 1.1.1.133). Catalysed by dTDP-4-dehydrorhamnose reductase: rfbD (IG193_01955).

Further reactions:
D-Glucose 1-phosphate <=> D-Glucose 6-phosphate (R08639, EC 5.4.2.2). Catalysed by phosphomannomutase / phosphoglucomutase: IG193_03250, IG193_03490.
D-Glucose 6-phosphate <=> 1D-myo-Inositol 3-phosphate (R07324, EC 5.5.1.4). Catalysed by myo-inositol-1-phosphate synthase: IG193_01295.
1D-myo-Inositol 3-phosphate => myo-Inositol. 1D-myo-Inositol 3-phosphate + H2O <=> myo-Inositol + Orthophosphate (R01187, EC 3.1.3.25). Catalysed by myo-inositol-1(or 4)-monophosphatase: IG193_06595.
D-Glucose => D-Glucose 6-phosphate. ATP + D-Glucose <=> ADP + D-Glucose 6-phosphate (R00299, EC 2.7.1.2). Catalysed by glucokinase: IG193_03055.

Compounds on the reference map, across all species:
D-Glucose; D-Glucose 6-phosphate; D-Glucose 1-phosphate; myo-Inositol; Streptomycin; dTDP-4-dehydro-beta-L-rhamnose; 2,4,6/3,5-Pentahydroxycyclohexanone; dTDP-glucose; Streptidine 6-phosphate; Streptomycin 6-phosphate; 1-Amino-1-deoxy-scyllo-inositol; Dihydrostreptomycin 6-phosphate; 1-Amino-1-deoxy-scyllo-inositol 4-phosphate; 1-Guanidino-1-deoxy-scyllo-inositol 4-phosphate; 1D-1-Guanidino-3-amino-1,3-dideoxy-scyllo-inositol; dTDP-L-rhamnose; dTDP-L-dihydrostreptose; 1D-myo-Inositol 3-phosphate; 1-Guanidino-1-deoxy-scyllo-inositol; 1D-1-Guanidino-1-deoxy-3-dehydro-scyllo-inositol; O-(1->4)-alpha-L-Dihydrostreptosyl-streptidine 6-phosphate; NDP-N-methyl-L-glucosamine; N1-Amidinostreptamine 6-phosphate; dTDP-4-oxo-6-deoxy-D-glucose

Modules complete in this genome:
dTDP-L-Rha biosynthesis, Glc-1P => dTDP-L-Rha (M00793)

Related pathways:
Polyketide sugar unit biosynthesis
